Organism: Pseudonaja textilis. Proteins placed by automatic annotation (unreviewed entries).

Member: phosphatidate phosphatase (EC 3.1.3.4); diacylglycerol diphosphate phosphatase (EC 3.6.1.75). Genes: PLPP4 (A0A670Z1Z7)
  a 1,2-diacyl-sn-glycero-3-phosphate + H2O = a 1,2-diacyl-sn-glycerol + phosphate [RHEA:27429]
  a 1,2-diacyl-sn-glycerol 3-diphosphate + H2O = a 1,2-diacyl-sn-glycero-3-phosphate + phosphate + H(+) [RHEA:27449]
  1-(9Z-octadecenoyl)-sn-glycero-3-phosphate + H2O = 1-(9Z-octadecenoyl)-sn-glycerol + phosphate [RHEA:39835]
  1,2-dioctanoyl-sn-glycero-3-diphosphate + H2O = 1,2-dioctanoyl-sn-glycero-3-phosphate + phosphate + H(+) [RHEA:42856]
  1,2-dioctanoyl-sn-glycero-3-phosphate + H2O = 1,2-dioctanoyl-sn-glycerol + phosphate [RHEA:42860]
Member: phosphatidate phosphatase (EC 3.1.3.4); diacylglycerol diphosphate phosphatase (EC 3.6.1.75); 2-lysophosphatidate phosphatase (EC 3.1.3.106). Genes: PLPP1 (A0A670YP31)
  a 1,2-diacyl-sn-glycero-3-phosphate + H2O = a 1,2-diacyl-sn-glycerol + phosphate [RHEA:27429]
  sphing-4-enine 1-phosphate + H2O = sphing-4-enine + phosphate [RHEA:27518]
  N-(octanoyl)-sphing-4-enine-1-phosphate + H2O = N-octanoylsphing-4-enine + phosphate [RHEA:62040]
  1,2-dihexadecanoyl-sn-glycero-3-phosphate + H2O = 1,2-dihexadecanoyl-sn-glycerol + phosphate [RHEA:43236]
  an N-acylsphing-4-enine 1-phosphate + H2O = an N-acylsphing-4-enine + phosphate [RHEA:33743]
  a monoacyl-sn-glycero-3-phosphate + H2O = a monoacylglycerol + phosphate [RHEA:46736]
  1,2-di-(9Z-octadecenoyl)-sn-glycero-3-phosphate + H2O = 1,2-di-(9Z-octadecenoyl)-sn-glycerol + phosphate [RHEA:43244]
  (9Z)-octadecenoyl-sn-glycero-3-phosphate + H2O = (9Z-octadecenoyl)-glycerol + phosphate [RHEA:50884]
  N-(9Z-octadecenoyl)-ethanolamine phosphate + H2O = N-(9Z-octadecenoyl) ethanolamine + phosphate [RHEA:62160]
  1-(9Z-octadecenoyl)-sn-glycero-3-phosphate + H2O = 1-(9Z-octadecenoyl)-sn-glycerol + phosphate [RHEA:39835]
  a 1,2-diacyl-sn-glycerol 3-diphosphate + H2O = a 1,2-diacyl-sn-glycero-3-phosphate + phosphate + H(+) [RHEA:27449]
  a 1-acyl-sn-glycero-3-phosphate + H2O = a 1-acyl-sn-glycerol + phosphate [RHEA:33155]
  1-hexadecanoyl-2-(9Z-octadecenoyl)-sn-glycero-3-phosphate + H2O = 1-hexadecanoyl-2-(9Z-octadecenoyl)-sn-glycerol + phosphate [RHEA:41255]
Member: phosphatidate phosphatase (EC 3.1.3.4); diacylglycerol diphosphate phosphatase (EC 3.6.1.75); 2-lysophosphatidate phosphatase (EC 3.1.3.106). Genes: PLPP1 (A0A670YY62)
  a 1,2-diacyl-sn-glycero-3-phosphate + H2O = a 1,2-diacyl-sn-glycerol + phosphate [RHEA:27429]
  1,2-di-(9Z-octadecenoyl)-sn-glycero-3-phosphate + H2O = 1,2-di-(9Z-octadecenoyl)-sn-glycerol + phosphate [RHEA:43244]
  a monoacyl-sn-glycero-3-phosphate + H2O = a monoacylglycerol + phosphate [RHEA:46736]
  N-(octanoyl)-sphing-4-enine-1-phosphate + H2O = N-octanoylsphing-4-enine + phosphate [RHEA:62040]
  (9Z)-octadecenoyl-sn-glycero-3-phosphate + H2O = (9Z-octadecenoyl)-glycerol + phosphate [RHEA:50884]
  1,2-dihexadecanoyl-sn-glycero-3-phosphate + H2O = 1,2-dihexadecanoyl-sn-glycerol + phosphate [RHEA:43236]
  an N-acylsphing-4-enine 1-phosphate + H2O = an N-acylsphing-4-enine + phosphate [RHEA:33743]
  sphing-4-enine 1-phosphate + H2O = sphing-4-enine + phosphate [RHEA:27518]
  N-(9Z-octadecenoyl)-ethanolamine phosphate + H2O = N-(9Z-octadecenoyl) ethanolamine + phosphate [RHEA:62160]
  1-(9Z-octadecenoyl)-sn-glycero-3-phosphate + H2O = 1-(9Z-octadecenoyl)-sn-glycerol + phosphate [RHEA:39835]
  a 1,2-diacyl-sn-glycerol 3-diphosphate + H2O = a 1,2-diacyl-sn-glycero-3-phosphate + phosphate + H(+) [RHEA:27449]
  a 1-acyl-sn-glycero-3-phosphate + H2O = a 1-acyl-sn-glycerol + phosphate [RHEA:33155]
  1-hexadecanoyl-2-(9Z-octadecenoyl)-sn-glycero-3-phosphate + H2O = 1-hexadecanoyl-2-(9Z-octadecenoyl)-sn-glycerol + phosphate [RHEA:41255]
Member: phosphatidate phosphatase (EC 3.1.3.4); diacylglycerol diphosphate phosphatase (EC 3.6.1.75); 2-lysophosphatidate phosphatase (EC 3.1.3.106). Genes: PLPP1 (A0A670YVS6)
  a 1,2-diacyl-sn-glycero-3-phosphate + H2O = a 1,2-diacyl-sn-glycerol + phosphate [RHEA:27429]
  (9Z)-octadecenoyl-sn-glycero-3-phosphate + H2O = (9Z-octadecenoyl)-glycerol + phosphate [RHEA:50884]
  1,2-dihexadecanoyl-sn-glycero-3-phosphate + H2O = 1,2-dihexadecanoyl-sn-glycerol + phosphate [RHEA:43236]
  a monoacyl-sn-glycero-3-phosphate + H2O = a monoacylglycerol + phosphate [RHEA:46736]
  1,2-di-(9Z-octadecenoyl)-sn-glycero-3-phosphate + H2O = 1,2-di-(9Z-octadecenoyl)-sn-glycerol + phosphate [RHEA:43244]
  sphing-4-enine 1-phosphate + H2O = sphing-4-enine + phosphate [RHEA:27518]
  N-(octanoyl)-sphing-4-enine-1-phosphate + H2O = N-octanoylsphing-4-enine + phosphate [RHEA:62040]
  N-(9Z-octadecenoyl)-ethanolamine phosphate + H2O = N-(9Z-octadecenoyl) ethanolamine + phosphate [RHEA:62160]
  an N-acylsphing-4-enine 1-phosphate + H2O = an N-acylsphing-4-enine + phosphate [RHEA:33743]
  1-(9Z-octadecenoyl)-sn-glycero-3-phosphate + H2O = 1-(9Z-octadecenoyl)-sn-glycerol + phosphate [RHEA:39835]
  a 1,2-diacyl-sn-glycerol 3-diphosphate + H2O = a 1,2-diacyl-sn-glycero-3-phosphate + phosphate + H(+) [RHEA:27449]
  a 1-acyl-sn-glycero-3-phosphate + H2O = a 1-acyl-sn-glycerol + phosphate [RHEA:33155]
  1-hexadecanoyl-2-(9Z-octadecenoyl)-sn-glycero-3-phosphate + H2O = 1-hexadecanoyl-2-(9Z-octadecenoyl)-sn-glycerol + phosphate [RHEA:41255]
Other members. Genes: LPCAT1 (A0A670Y3V8), LPCAT2 (A0A670YPQ4), PLPP5 (A0A670ZBP6), LPCAT4 (A0A670ZWF1)

Pathway: phospholipid metabolism (lipid metabolism) in Pseudonaja textilis.
